Lipopolysaccharide biosynthesis in Caballeronia catudaia

Class: Bacterial outer membrane biogenesis. Proteins placed by automatic annotation (unreviewed entries).

Member: 3-deoxy-8-phosphooctulonate synthase (EC 2.5.1.55). Genes: kdsA (AWB75_01924, A0A158ABY6)
  D-arabinose 5-phosphate + phosphoenolpyruvate + H2O = 3-deoxy-alpha-D-manno-2-octulosonate-8-phosphate + phosphate [RHEA:14053]
